LOC_Os02g43820 targets (part 7 of 11)
Oryza sativa Japonica Group, PlantRegMap

Genes with the motif in their promoter, continued:
LOC_Os09g13110, LOC_Os01g20770, LOC_Os05g33770, LOC_Os02g38460, LOC_Os11g38640, LOC_Os10g24090, LOC_Os07g41190, LOC_Os05g49290, LOC_Os09g21480, LOC_Os09g17430, LOC_Os10g24860, LOC_Os06g34690, LOC_Os08g04150, LOC_Os02g41940, LOC_Os01g66620, LOC_Os02g58220, LOC_Os12g28870, LOC_Os03g59670, LOC_Os04g16870, LOC_Os02g07890, LOC_Os11g05640, LOC_Os11g01280, LOC_Os03g41640, LOC_Os01g49210, LOC_Os05g32310,
LOC_Os06g15410, LOC_Os10g28330, LOC_Os02g07310, LOC_Os03g47000, LOC_Os01g32964, LOC_Os11g35110, LOC_Os10g28914, LOC_Os08g39130, LOC_Os04g46170, LOC_Os05g28290, LOC_Os07g06080, LOC_Os04g43800, LOC_Os09g17760, LOC_Os06g41910, LOC_Os06g43540, LOC_Os08g02670, LOC_Os02g05110, LOC_Os02g56130, LOC_Os03g15610, LOC_Os08g23680, LOC_Os11g26060, ChrUn.fgenesh.gene.25, LOC_Os02g28230, LOC_Os04g27050, LOC_Os12g13880,
LOC_Os02g25780, LOC_Os01g53610, LOC_Os01g56640, LOC_Os09g20320, LOC_Os02g36490, LOC_Os03g26100, LOC_Os03g14915, LOC_Os06g15250, LOC_Os07g46370, LOC_Os04g36680, LOC_Os02g38910, LOC_Os03g20270, LOC_Os03g27920, LOC_Os11g37810, LOC_Os01g58400, LOC_Os07g30220, LOC_Os07g40820, LOC_Os03g25990, LOC_Os07g12600, LOC_Os09g32620, LOC_Os01g48490, LOC_Os02g24100, LOC_Os10g08630, LOC_Os09g36810, LOC_Os12g14000,
LOC_Os04g33080, LOC_Os01g12710, LOC_Os12g14100, LOC_Os02g28500, LOC_Os03g62280, LOC_Os06g03330, LOC_Os12g21590, ASA2, LOC_Os05g01420, LOC_Os06g43690, LOC_Os04g24274, LOC_Os03g60440, LOC_Os01g73332, LOC_Os12g07140, LOC_Os11g01010, LOC_Os03g56850, LOC_Os05g07700, LOC_Os01g21990, LOC_Os04g19740, LOC_Os08g18970, LOC_Os03g26280, LOC_Os01g53230, LOC_Os04g13260, LOC_Os11g31020, LOC_Os04g09320,
LOC_Os02g58460, LOC_Os02g34290, LOC_Os11g45560, LOC_Os05g44916, LOC_Os03g51020, LOC_Os09g36120, LOC_Os03g55980, LOC_Os11g12390, LOC_Os04g34910, LOC_Os04g17230, LOC_Os05g03020, LOC_Os03g22440, LOC_Os04g43960, LOC_Os02g21580, LOC_Os11g46180, LOC_Os07g12710, LOC_Os10g03800, LOC_Os10g19080, LOC_Os04g33800, LOC_Os05g44800, LOC_Os02g39090, LOC_Os04g34100, LOC_Os03g61290, LOC_Os02g45090, LOC_Os01g74440,
LOC_Os08g24130, LOC_Os07g29180, LOC_Os06g19460, LOC_Os07g07290, LOC_Os09g20740, LOC_Os01g14514, LOC_Os02g27880, LOC_Os01g11340, LOC_Os11g38150, LOC_Os04g04300, LOC_Os11g07380, LOC_Os12g28790, LOC_Os01g21110, LOC_Os12g12970, LOC_Os03g61130, LOC_Os10g07420, LOC_Os03g10780, LOC_Os11g27720, LOC_Os03g27350, LOC_Os05g40430, LOC_Os05g06390, LOC_Os11g19930, LOC_Os08g17650, LOC_Os12g39940, LOC_Os04g43400,
LOC_Os12g01400, LOC_Os10g22362, LOC_Os11g37110, LOC_Os04g59494, LOC_Os04g43430, LOC_Os02g29750, LOC_Os04g35700, LOC_Os06g34630, LOC_Os02g01840, LOC_Os08g34890, LOC_Os08g22950, LOC_Os06g23100, LOC_Os06g21410, LOC_Os10g20630, LOC_Os02g05040, LOC_Os10g26290, LOC_Os07g02420, LOC_Os03g13480, LOC_Os11g38390, LOC_Os07g18340, LOC_Os03g25540, LOC_Os02g25950, LOC_Os07g12320, LOC_Os08g41810, LOC_Os07g10130,
LOC_Os11g29620, LOC_Os08g39430, LOC_Os01g41170, LOC_Os06g39650, LOC_Os04g58350, LOC_Os02g49080, LOC_Os06g42990, LOC_Os06g45060, LOC_Os06g50789, LOC_Os06g07474, LOC_Os08g37950, LOC_Os06g07660, LOC_Os05g39160, LOC_Os07g12640, LOC_Os02g45490, LOC_Os03g38970, LOC_Os09g19540, LOC_Os06g07820, LOC_Os01g39700, ChrSy.fgenesh.gene.26, LOC_Os10g38970, LOC_Os01g48810, LOC_Os04g45990, LOC_Os03g10450, LOC_Os02g43620,
LOC_Os02g02970, LOC_Os12g04980, LOC_Os07g38664, LOC_Os08g21920, LOC_Os04g20900, LOC_Os07g45194, LOC_Os02g50080, LOC_Os01g10580, LOC_Os05g43970, LOC_Os09g31990, LOC_Os04g31870, LOC_Os02g15740, LOC_Os07g39640, LOC_Os07g35630, LOC_Os07g13870, LOC_Os02g56730, LOC_Os08g44015, LOC_Os05g32070, LOC_Os04g35390, LOC_Os04g35670, LOC_Os03g06990, LOC_Os04g16190, LOC_Os08g34040, LOC_Os10g34030, LOC_Os05g03040,
LOC_Os02g30440, LOC_Os10g25300, LOC_Os12g21610, LOC_Os03g21200, LOC_Os05g14440, LOC_Os03g39160, LOC_Os01g45090, LOC_Os11g25650, LOC_Os11g03710, LOC_Os06g34910, LOC_Os08g13770, LOC_Os01g73560, LOC_Os03g03480, LOC_Os06g21080, LOC_Os04g50760, LOC_Os01g54860, LOC_Os03g08834, LOC_Os05g40730, LOC_Os07g02780, LOC_Os05g01310, LOC_Os05g06680, LOC_Os07g44350, LOC_Os08g36270, LOC_Os10g06760, LOC_Os09g10710,
LOC_Os10g30719, LOC_Os03g52870, LOC_Os09g24890, LOC_Os08g36810, LOC_Os11g14770, LOC_Os04g34220, LOC_Os09g09430, LOC_Os08g26920, LOC_Os03g25110, LOC_Os09g07480, LOC_Os08g24090, LOC_Os01g06650, LOC_Os09g12240, LOC_Os06g45260, LOC_Os09g08550, LOC_Os12g02880, LOC_Os01g12950, LOC_Os10g35130, LOC_Os01g01580, LOC_Os02g01760, LOC_Os01g71230, LOC_Os12g31690, LOC_Os09g14110, LOC_Os08g12330, LOC_Os09g11200,
LOC_Os12g30560, LOC_Os05g11180, LOC_Os07g36910, LOC_Os05g08980, LOC_Os01g40170, LOC_Os04g39700, LOC_Os05g31525, LOC_Os07g04280, LOC_Os04g39470, LOC_Os08g01020, LOC_Os07g29560, LOC_Os02g04915, LOC_Os12g27050, LOC_Os03g12540, LOC_Os12g41190, LOC_Os02g54440, LOC_Os01g55120, LOC_Os01g59800, LOC_Os03g55340, LOC_Os10g10794, LOC_Os07g16460, LOC_Os09g10360, LOC_Os04g07690, LOC_Os06g26180, P58B,
LOC_Os11g39640, LOC_Os04g24950, LOC_Os05g31560, LOC_Os07g47290, LOC_Os04g52770, LOC_Os03g61750, LOC_Os05g10820, LOC_Os04g30650, LOC_Os09g11710, LOC_Os05g19360, LOC_Os02g44000, LOC_Os06g09030, LOC_Os11g14690, LOC_Os07g44320, LOC_Os10g34200, LOC_Os08g05900, LOC_Os02g03760, LOC_Os01g47300, LOC_Os08g39880, LOC_Os12g08680, LOC_Os05g45900, LOC_Os05g08840, LOC_Os10g42800, LOC_Os11g14930, LOC_Os11g18890,
LOC_Os01g41400, LOC_Os05g26610, LOC_Os05g22470, LOC_Os04g43580, LOC_Os04g52684, LOC_Os10g16430, LOC_Os06g13050, LOC_Os10g33874, LOC_Os08g08950, LOC_Os11g29274, LOC_Os08g18950, LOC_Os11g01090, LOC_Os01g36600, LOC_Os01g16970, LOC_Os02g56530, LOC_Os01g31760, LOC_Os01g12910, LOC_Os04g45620, LOC_Os01g17040, LOC_Os04g43922, LOC_Os07g03600, LOC_Os01g56120, LOC_Os11g47870, LOC_Os10g11012, LOC_Os09g39550,
LOC_Os03g22490, LOC_Os07g36220, LOC_Os03g11520, LOC_Os11g20500, LOC_Os07g35160, LOC_Os10g36470, LOC_Os04g01170, LOC_Os07g47370, LOC_Os07g41840, LOC_Os03g24470, LOC_Os02g02050, LOC_Os09g17049, LOC_Os05g36930, LOC_Os09g21350, LOC_Os04g25790, LOC_Os01g57480, LOC_Os03g13490, LOC_Os11g26420, LOC_Os07g37850, LOC_Os05g49760, LOC_Os06g06970, LOC_Os10g13610, LOC_Os12g09080, LOC_Os07g18130, LOC_Os06g24080,
LOC_Os06g13680, LOC_Os05g47510, LOC_Os01g16020, LOC_Os12g42530, LOC_Os07g34140, LOC_Os09g27410, LOC_Os10g24000, LOC_Os11g47850, LOC_Os06g30250, LOC_Os04g30380, LOC_Os09g26050, LOC_Os04g52040, LOC_Os04g35305, LOC_Os02g56710, LOC_Os08g31000, LOC_Os03g30430, LOC_Os02g57050, LOC_Os06g15700, LOC_Os02g10970, LOC_Os12g06270, LOC_Os03g39407, LOC_Os03g07580, LOC_Os07g49090, LOC_Os02g56170, LOC_Os01g06470,
LOC_Os12g03304, LOC_Os04g49860, LOC_Os05g51920, LOC_Os12g37640, LOC_Os10g08850, LOC_Os07g46450, LOC_Os06g46400, LOC_Os01g49420, LOC_Os02g30370, LOC_Os03g60380, LOC_Os01g57790, LOC_Os08g08530, LOC_Os06g17560, LOC_Os07g15800, LOC_Os09g07990, LOC_Os08g16840, LOC_Os01g72970, LOC_Os03g08370, LOC_Os12g25350, LOC_Os07g26690, LOC_Os04g56600, LOC_Os03g23940, LOC_Os07g23590, LOC_Os12g01870, LOC_Os12g32280,
LOC_Os01g18760, LOC_Os04g55780, LOC_Os12g08980, LOC_Os01g15270, LOC_Os03g14810, LOC_Os07g30750, LOC_Os08g18079, LOC_Os05g34460, LOC_Os06g38470, LOC_Os03g37700, LOC_Os02g02850, LOC_Os04g41130, LOC_Os02g52070, LOC_Os11g19710, ChrSy.fgenesh.gene.43, LOC_Os03g61530, LOC_Os10g37340, LOC_Os09g27460, LOC_Os10g25430, LOC_Os10g35730, LOC_Os12g11520, LOC_Os06g30830, LOC_Os02g52940, LOC_Os01g71460, LOC_Os07g40140,
LOC_Os08g02150, LOC_Os07g09660, LOC_Os07g37290, LOC_Os03g52930, LOC_Os04g50090, LOC_Os05g33320, LOC_Os04g02650, LOC_Os10g15050, LOC_Os12g17310, LOC_Os04g07720, LOC_Os09g35910, LOC_Os02g13270, LOC_Os01g72880, LOC_Os05g20430, LOC_Os03g33450, LOC_Os05g03540, LOC_Os08g39490, LOC_Os07g11440, LOC_Os01g54990, LOC_Os06g38720, LOC_Os01g57370, LOC_Os05g09000, LOC_Os10g12320, LOC_Os04g42095, LOC_Os11g40490,
LOC_Os09g13830, LOC_Os02g30100, LOC_Os12g01950, LOC_Os05g08890, LOC_Os10g39590, LOC_Os02g32930, LOC_Os03g26784, LOC_Os11g14290, LOC_Os03g48225, LOC_Os11g09070, LOC_Os02g37880, LOC_Os05g47810, LOC_Os08g05330, LOC_Os07g19470, LOC_Os02g26680, LOC_Os07g46520, LOC_Os11g34870, LOC_Os04g33770, LOC_Os06g20010, LOC_Os10g33520, LOC_Os08g42760, LOC_Os03g37970, LOC_Os04g09410, LOC_Os05g27480, LOC_Os11g39780,
LOC_Os12g01290, LOC_Os01g74500, LOC_Os03g55080, LOC_Os08g29430, LOC_Os11g24570, LOC_Os08g29340, LOC_Os09g04710, LOC_Os03g62360, LOC_Os05g05970, LOC_Os01g42600, LOC_Os04g28310, LOC_Os04g31960, LOC_Os11g34840, LOC_Os01g55720, LOC_Os03g13660, LOC_Os06g34640, LOC_Os02g27450, LOC_Os07g40510, LOC_Os01g69930, LOC_Os06g21550, LOC_Os10g05880, LOC_Os07g42540, LOC_Os08g41590, LOC_Os09g24500, LOC_Os06g04722,
LOC_Os12g14290, LOC_Os03g02790, LOC_Os08g21890, LOC_Os12g41340, LOC_Os12g05290, LOC_Os11g12680, LOC_Os11g35900, LOC_Os06g15600, LOC_Os03g47550, LOC_Os12g11650, LOC_Os08g32770, LOC_Os03g49940, LOC_Os05g50050, LOC_Os08g28450, LOC_Os02g58800, LOC_Os07g47580, LOC_Os07g31000, LOC_Os06g40230, LOC_Os01g55870, LOC_Os09g23570, LOC_Os05g35780, LOC_Os07g29794, LOC_Os03g15600, LOC_Os11g34420, LOC_Os07g12300,
LOC_Os03g59160, LOC_Os10g20700, LOC_Os01g31920, LOC_Os12g24100, LOC_Os03g63250, LOC_Os09g14614, LOC_Os02g41780, LOC_Os02g55400, LOC_Os06g06680, LOC_Os03g08284, LOC_Os06g07180, LOC_Os04g37690, LOC_Os04g43770, LOC_Os03g28250, LOC_Os01g10320, LOC_Os12g21750, LOC_Os06g15210, LOC_Os07g18250, LOC_Os11g30430, LOC_Os12g41634, LOC_Os06g40200, LOC_Os11g05260, LOC_Os02g24330, LOC_Os11g26240, LOC_Os05g36994,
LOC_Os04g07970, LOC_Os05g47620, LOC_Os08g08570, LOC_Os01g12240, LOC_Os02g55260, LOC_Os06g24320, LOC_Os11g29430, LOC_Os04g05880, LOC_Os06g45370, LOC_Os01g24260, LOC_Os12g32820, LOC_Os12g37130, LOC_Os04g10434, LOC_Os05g15220, LOC_Os01g11670, LOC_Os09g34120, LOC_Os03g10170, LOC_Os02g04520, LOC_Os12g11040, LOC_Os04g28470, LOC_Os12g37790, LOC_Os09g22320, LOC_Os11g47436, LOC_Os05g28810, LOC_Os01g22390,
LOC_Os02g03260, LOC_Os12g08710, LOC_Os11g04409, LOC_Os04g08300, LOC_Os06g49980, LOC_Os03g26060, LOC_Os02g03170, LOC_Os05g20910, LOC_Os01g14820, LOC_Os08g03420, LOC_Os11g45660, LOC_Os07g39040, LOC_Os03g38010, LOC_Os07g31410, LOC_Os06g07470, LOC_Os04g53660, LOC_Os11g14000, LOC_Os05g06460, LOC_Os07g39790, LOC_Os08g08420, LOC_Os05g47630, LOC_Os08g17770, LOC_Os10g26260, LOC_Os06g51420, LOC_Os09g08580,
LOC_Os01g21270, LOC_Os02g02520, LOC_Os04g40430, LOC_Os11g18710, LOC_Os07g46039, LOC_Os02g15780, LOC_Os09g34970, LOC_Os04g20260, LOC_Os04g46894, LOC_Os02g06400, LOC_Os07g03740, LOC_Os09g11290, LOC_Os06g50430, LOC_Os10g37060, LOC_Os05g13340, LOC_Os02g43480, LOC_Os03g26030, LOC_Os01g09360, LOC_Os02g19220, LOC_Os10g39434, LOC_Os06g19420, LOC_Os06g22370, LOC_Os03g58590, LOC_Os08g44610, LOC_Os05g12330,
LOC_Os11g12520, LOC_Os03g13760, LOC_Os07g25680, LOC_Os04g30010, LOC_Os01g58740, LOC_Os03g12040, LOC_Os06g10960, LOC_Os05g07840, LOC_Os01g25540, LOC_Os06g14770, LOC_Os07g09230, LOC_Os08g12680, LOC_Os09g28050, LOC_Os10g31310, LOC_Os04g05840, LOC_Os07g10080, LOC_Os01g69200, LOC_Os04g24165, LOC_Os05g34290, LOC_Os06g22260, LOC_Os05g41790, LOC_Os11g12300, LOC_Os05g35540, LOC_Os08g14420, LOC_Os05g01210,
LOC_Os11g16990, LOC_Os03g51880, LOC_Os01g50820, LOC_Os03g58560, LOC_Os09g14550, LOC_Os04g43140, LOC_Os10g20390, LOC_Os08g43310, LOC_Os03g60240, LOC_Os10g34520, LOC_Os12g12680, LOC_Os12g35060, LOC_Os10g06740, LOC_Os01g50790, LOC_Os06g45640, LOC_Os04g14760, LOC_Os10g40450, LOC_Os08g33740, LOC_Os05g32710, LOC_Os04g06850, LOC_Os01g42850, LOC_Os11g14250, LOC_Os10g32880, LOC_Os06g36930, LOC_Os06g05110,
LOC_Os10g35720, LOC_Os07g19110, LOC_Os11g36460, LOC_Os06g28520, LOC_Os06g50170, LOC_Os01g55830, LOC_Os06g13410, LOC_Os08g16630, LOC_Os11g35240, LOC_Os02g18270, LOC_Os04g39160, LOC_Os01g42640, LOC_Os02g32970, LOC_Os06g28090, LOC_Os03g41879, LOC_Os09g36500, LOC_Os08g09930, LOC_Os01g65840, LOC_Os11g02140, LOC_Os06g10460, LOC_Os06g36660, LOC_Os01g55220, LOC_Os05g38520, LOC_Os06g48070, LOC_Os05g41980,
LOC_Os02g12490, LOC_Os11g01660, LOC_Os03g40180, LOC_Os03g61790, LOC_Os02g05430, LOC_Os05g00998, LOC_Os11g35550, LOC_Os05g44650, LOC_Os12g12530, LOC_Os08g38790, LOC_Os03g14820, LOC_Os01g52440, LOC_Os10g24010, LOC_Os07g07094, LOC_Os10g22170, LOC_Os07g42994, LOC_Os06g43490, LOC_Os05g10370, LOC_Os01g12520, LOC_Os06g19040, LOC_Os08g38340, LOC_Os05g11930, LOC_Os11g46300, LOC_Os03g32940, LOC_Os03g01090,
LOC_Os01g18230, LOC_Os10g34390, LOC_Os04g28290, LOC_Os02g57540, LOC_Os01g20894, LOC_Os06g32340, LOC_Os05g33190, LOC_Os07g19020, LOC_Os05g45230, LOC_Os02g39520, LOC_Os03g49000, LOC_Os02g02950, LOC_Os07g07360, LOC_Os07g15240, LOC_Os12g37870, LOC_Os09g23220, LOC_Os02g58120, LOC_Os01g35560, LOC_Os01g40940, LOC_Os08g35790, LOC_Os01g41410, LOC_Os12g24070, LOC_Os05g29680, LOC_Os06g13710, LOC_Os04g34640,
LOC_Os10g41070, LOC_Os11g33330, LOC_Os10g08680, LOC_Os11g41140, LOC_Os10g28170, LOC_Os03g47240, LOC_Os05g31170, LOC_Os12g25810, LOC_Os12g19830, LOC_Os11g35870, LOC_Os05g27180, LOC_Os05g37590, LOC_Os11g36800, LOC_Os10g01150, LOC_Os12g21760, LOC_Os06g09000, LOC_Os07g09240, LOC_Os05g08040, LOC_Os04g28260, LOC_Os10g40300, LOC_Os12g31550, LOC_Os02g48410, LOC_Os07g35820, LOC_Os10g06810, LOC_Os11g04800,
LOC_Os12g36620, LOC_Os04g34984, LOC_Os04g06870, LOC_Os08g27370, LOC_Os07g45290, LOC_Os05g07130, LOC_Os07g31850, LOC_Os01g05800, LOC_Os03g46750, LOC_Os05g41820, LOC_Os04g46610, LOC_Os06g39030, LOC_Os08g13990, LOC_Os03g58280, LOC_Os05g50970, LOC_Os02g53260, LOC_Os12g01480, LOC_Os05g43140, LOC_Os01g66520, LOC_Os12g15750, LOC_Os03g06960, LOC_Os06g51500, LOC_Os02g50770, LOC_Os10g33450, LOC_Os07g28400,
LOC_Os05g48510, LOC_Os05g40050, LOC_Os10g39740, LOC_Os11g11030, LOC_Os05g17690, LOC_Os03g37680, LOC_Os03g11150, LOC_Os05g23760, LOC_Os06g04040, LOC_Os03g47090, LOC_Os04g28250, LOC_Os12g23190, LOC_Os03g60540, LOC_Os12g41956, LOC_Os10g16440, LOC_Os07g02370, LOC_Os03g04740, LOC_Os03g10710, LOC_Os07g35390, LOC_Os05g32270, LOC_Os12g29750, LOC_Os03g48710, LOC_Os05g38219, LOC_Os05g28830, LOC_Os03g49960,
LOC_Os03g49660, LOC_Os01g12390, LOC_Os12g11070, LOC_Os02g57854, LOC_Os04g04070, LOC_Os08g05610, LOC_Os11g07490, LOC_Os01g09510, LOC_Os06g03610, LOC_Os01g09830, LOC_Os10g02400, LOC_Os07g43560, LOC_Os02g25600, LOC_Os11g04220, LOC_Os12g32050, LOC_Os04g58310, LOC_Os03g19480, LOC_Os05g44350, LOC_Os10g34884, LOC_Os10g26270, LOC_Os05g04830, LOC_Os10g39084, LOC_Os12g35480, LOC_Os04g20180, LOC_Os09g15800,
LOC_Os12g44320, LOC_Os05g19280, LOC_Os03g03610, LOC_Os04g45310, LOC_Os03g53260, LOC_Os09g26350, LOC_Os11g32390, LOC_Os07g16840, LOC_Os05g38700, LOC_Os12g13870, LOC_Os08g14650, LOC_Os04g30150, LOC_Os07g46800, LOC_Os08g17390, LOC_Os08g24160, LOC_Os04g32220, LOC_Os03g59060, LOC_Os03g02280, LOC_Os12g17540, LOC_Os04g11230, LOC_Os10g35210, LOC_Os02g36000, LOC_Os06g39515, LOC_Os12g40720, LOC_Os04g05600,
LOC_Os11g04420, LOC_Os11g05394, LOC_Os09g33870, LOC_Os02g12410, LOC_Os02g16529, LOC_Os10g11570, LOC_Os12g27590, LOC_Os02g38190, LOC_Os03g45910, LOC_Os07g31750, LOC_Os01g68080, LOC_Os06g44460, LOC_Os03g15350, LOC_Os11g05170, LOC_Os05g47490, LOC_Os07g26290, LOC_Os06g22120, LOC_Os08g18860, LOC_Os05g51870, LOC_Os06g02590, LOC_Os09g25530, LOC_Os12g13980, LOC_Os11g24500, LOC_Os06g22820, LOC_Os01g18030,
LOC_Os05g50440, LOC_Os04g08070, LOC_Os07g36150, LOC_Os07g28940, LOC_Os04g48140, LOC_Os11g06750, LOC_Os06g29200, LOC_Os10g31000, LOC_Os09g27210, LOC_Os11g10200, LOC_Os03g58750, LOC_Os01g03790, LOC_Os03g01840, LOC_Os02g33610, LOC_Os01g03429, LOC_Os05g31700, LOC_Os04g44390, LOC_Os06g47870, LOC_Os02g01710, LOC_Os01g68179, LOC_Os02g04180, LOC_Os06g22130, LOC_Os05g48320, LOC_Os02g31922, LOC_Os05g22650,
LOC_Os06g04650, LOC_Os02g17220, LOC_Os06g22860, LOC_Os04g28970, LOC_Os07g49070, LOC_Os07g32960, LOC_Os12g41150, LOC_Os03g19470, LOC_Os04g48240, LOC_Os03g14254, LOC_Os01g20850, LOC_Os01g42990, LOC_Os09g06880, LOC_Os07g05940, LOC_Os03g15070, LOC_Os09g15590, LOC_Os05g14820, LOC_Os03g04820, LOC_Os10g42500, LOC_Os01g45780, LOC_Os09g24480, LOC_Os07g32850, LOC_Os05g22770, LOC_Os05g49130, LOC_Os01g56720,
LOC_Os08g36660, LOC_Os12g31080, LOC_Os07g12520, LOC_Os02g14860, LOC_Os05g41300, LOC_Os02g02340, LOC_Os04g49980, LOC_Os07g01130, LOC_Os10g41083, LOC_Os11g17520, LOC_Os06g29940, LOC_Os11g42410, LOC_Os02g23829, LOC_Os07g08070, LOC_Os10g37260, LOC_Os02g09880, LOC_Os08g08260, LOC_Os07g28970, LOC_Os11g03650, LOC_Os06g38840, LOC_Os04g47912, LOC_Os04g48700, LOC_Os10g20430, LOC_Os12g25470, LOC_Os02g08000,
LOC_Os09g31482, LOC_Os04g33885, LOC_Os04g52290, LOC_Os06g24500, LOC_Os03g33570, ChrUn.fgenesh.gene.71, LOC_Os10g25800, LOC_Os06g03165, LOC_Os05g05310, LOC_Os04g40770, LOC_Os01g74170, LOC_Os08g03830, LOC_Os07g37410, LOC_Os03g47780, LOC_Os05g37760, LOC_Os11g26720, LOC_Os11g05990, LOC_Os03g33690, LOC_Os07g17689, LOC_Os02g53340, LOC_Os02g03620, LOC_Os07g42080, LOC_Os02g27769, LOC_Os04g52361, LOC_Os11g42120,
LOC_Os08g11320, LOC_Os04g57020, LOC_Os05g25120, LOC_Os02g21670, LOC_Os02g51310, LOC_Os07g39750, LOC_Os12g03450, LOC_Os03g48380, LOC_Os01g69090, LOC_Os01g59050, LOC_Os05g27290, LOC_Os01g74600, LOC_Os02g01550, LOC_Os08g40820, LOC_Os02g49320, LOC_Os04g02570, LOC_Os11g24770, LOC_Os05g34810, LOC_Os01g20000, LOC_Os11g35590, LOC_Os09g09210, LOC_Os12g03650, LOC_Os02g51650, LOC_Os12g30950, LOC_Os03g11890,
LOC_Os12g40460, LOC_Os08g41540, LOC_Os03g45800, LOC_Os07g09040, LOC_Os12g13030, LOC_Os03g25470, LOC_Os12g23530, LOC_Os06g12080, LOC_Os01g50650, LOC_Os03g19630, LOC_Os07g42300, LOC_Os06g01820, LOC_Os12g14030, LOC_Os04g58720, LOC_Os09g12920, LOC_Os01g68120, LOC_Os04g23820, LOC_Os04g35770, LOC_Os10g29740, LOC_Os02g35039, LOC_Os07g15120, LOC_Os05g12440, LOC_Os02g18660, LOC_Os04g32790, LOC_Os06g45910,
LOC_Os05g50810, LOC_Os06g03920, LOC_Os07g35660, LOC_Os10g42510, LOC_Os07g43700, LOC_Os06g38400, LOC_Os12g33415, LOC_Os05g37500, LOC_Os01g18250, LOC_Os10g26410, LOC_Os08g32800, LOC_Os12g38420, LOC_Os12g41550, LOC_Os11g35600, LOC_Os07g28790, LOC_Os12g41140, LOC_Os02g29400, LOC_Os07g02270, LOC_Os10g32050, LOC_Os10g03630, LOC_Os04g48720, LOC_Os02g03140, LOC_Os03g25190, LOC_Os08g02950, LOC_Os05g04310,
LOC_Os01g34410, LOC_Os12g11410, LOC_Os08g02840, SNAT1, LOC_Os12g15505, LOC_Os03g33140, LOC_Os07g33420, LOC_Os04g32430, LOC_Os01g27080, LOC_Os05g35900, LOC_Os03g38750, LOC_Os02g04850, LOC_Os08g09180, LOC_Os10g34580, LOC_Os06g20230, LOC_Os09g36710, LOC_Os01g42480, LOC_Os06g21480, LOC_Os04g13680, LOC_Os02g48360, LOC_Os01g59750, LOC_Os08g19850, LOC_Os06g04560, LOC_Os01g14380, LOC_Os07g06850,
LOC_Os12g44280, LOC_Os08g18000, LOC_Os02g35600, LOC_Os06g32500, LOC_Os01g48140, LOC_Os01g64540, LOC_Os10g17520, LOC_Os05g16590, LOC_Os10g35424, wsl8, LOC_Os03g64080, LOC_Os06g12190, LOC_Os06g35574, LOC_Os01g43260, LOC_Os02g40850, LOC_Os02g43220, LOC_Os08g13740, LOC_Os03g62070, LOC_Os11g16450, LOC_Os07g34270, LOC_Os05g38400, LOC_Os05g35450, LOC_Os07g39550, LOC_Os02g18160, LOC_Os03g22880,
LOC_Os07g08380, LOC_Os02g04290, LOC_Os08g38450, LOC_Os09g20790, LOC_Os10g38000, LOC_Os04g32300, LOC_Os08g10780, LOC_Os02g05090, LOC_Os02g38650, LOC_Os03g21110, LOC_Os06g41990, LOC_Os05g37680, LOC_Os11g47860, LOC_Os04g38230, LOC_Os06g13000, LOC_Os02g19450, LOC_Os11g01540, LOC_Os08g42920, LOC_Os03g18800, LOC_Os04g45650, LOC_Os07g06810, LOC_Os03g29260, LOC_Os10g31760, LOC_Os08g38160, LOC_Os04g26010,
LOC_Os05g45370, LOC_Os07g25420, LOC_Os02g06830, LOC_Os05g11220, LOC_Os05g33300, LOC_Os07g43925, LOC_Os07g13880, LOC_Os03g06360, LOC_Os04g50168, LOC_Os05g41000, LOC_Os11g07370, LOC_Os03g22780, LOC_Os10g29130, LOC_Os12g26040, LOC_Os05g34490, LOC_Os07g20450, LOC_Os07g29320, LOC_Os04g04254, LOC_Os08g30930, LOC_Os08g36550, LOC_Os03g61730, LOC_Os03g37140, LOC_Os06g42060, LOC_Os12g27610, LOC_Os08g44030,
LOC_Os11g08780, LOC_Os09g32440, LOC_Os07g42170, LOC_Os01g23610, LOC_Os05g19250, LOC_Os09g12070, LOC_Os11g28720, LOC_Os01g03940, LOC_Os06g33460, LOC_Os09g15750, LOC_Os02g25910, LOC_Os11g43640, LOC_Os05g33880, LOC_Os02g36820, NAL1, LOC_Os05g30890, LOC_Os07g31340, LOC_Os01g47570, LOC_Os07g22070, LOC_Os01g13490, LOC_Os05g20180, LOC_Os05g48100, LOC_Os12g35650, LOC_Os07g07690, LOC_Os05g08940,
LOC_Os09g17510, LOC_Os03g33012, LOC_Os02g44570, LOC_Os01g06080, LOC_Os01g65400, LOC_Os12g07470, LOC_Os07g20120, LOC_Os03g07700, LOC_Os07g03328, LOC_Os05g05440, LOC_Os03g03840, LOC_Os07g20830, LOC_Os06g16980, LOC_Os08g34160, LOC_Os02g49332, LOC_Os10g21660, LOC_Os02g39470, LOC_Os08g08160, LOC_Os03g63170, LOC_Os06g23750, LOC_Os10g12812, LOC_Os04g33980, LOC_Os08g16610, LOC_Os06g50670, LOC_Os04g29490,
LOC_Os02g20490, LOC_Os01g36340, LOC_Os07g41710, LOC_Os05g24670, LOC_Os06g08800, LOC_Os11g30290, ChrUn.fgenesh.gene.86, LOC_Os03g10360, LOC_Os05g02190, LOC_Os01g14830, LOC_Os10g41880, LOC_Os09g20050, LOC_Os08g08910, LOC_Os01g58510, LOC_Os02g15270, LOC_Os04g42730, LOC_Os10g10390, LOC_Os04g40720, LOC_Os07g17390, LOC_Os02g52880, LOC_Os05g03070, LOC_Os03g18580, LOC_Os02g29464, LOC_Os12g32800, LOC_Os09g07154,
LOC_Os07g28450, LOC_Os03g13120, LOC_Os03g24380, LOC_Os02g18620, LOC_Os04g59620, LOC_Os07g22260, LOC_Os08g31080, LOC_Os06g45490, LOC_Os09g14240, LOC_Os04g08320, LOC_Os12g41930, LOC_Os11g09560, LOC_Os02g20260, LOC_Os10g33290, LOC_Os03g24370, LOC_Os06g03030, LOC_Os11g41210, LOC_Os04g22210, LOC_Os02g34030, LOC_Os02g35470, LOC_Os09g21500, LOC_Os03g52840, LOC_Os03g27750, LOC_Os10g09430, LOC_Os04g09800,
LOC_Os08g25210, LOC_Os10g36340, LOC_Os09g03050, LOC_Os09g30160, LOC_Os05g16130, LOC_Os10g13310, LOC_Os12g03440, LOC_Os04g44380, LOC_Os02g37290, LOC_Os11g04090, LOC_Os10g32100, LOC_Os01g70590, LOC_Os02g45770, LOC_Os05g24540, LOC_Os04g19400, LOC_Os01g53170, LOC_Os11g12120, LOC_Os12g39370, LOC_Os07g20790, LOC_Os06g15920, LOC_Os05g19420, LOC_Os01g05550, LOC_Os01g56780, LOC_Os07g37840, LOC_Os03g32990,
LOC_Os04g49050, LOC_Os12g08220, LOC_Os01g33410, LOC_Os03g40170, LOC_Os05g28870, LOC_Os03g56241, LOC_Os03g16660, LOC_Os02g03930, LOC_Os02g07340, LOC_Os03g49350, LOC_Os12g18550, LOC_Os09g33960, LOC_Os07g33240, LOC_Os09g25600, LOC_Os03g11720, LOC_Os06g08810, LOC_Os01g34620, LOC_Os09g27550, LOC_Os04g55290, LOC_Os06g32220, LOC_Os05g04740, LOC_Os08g23980, LOC_Os06g22400, LOC_Os03g21530, LOC_Os01g55300,
LOC_Os08g37340, LOC_Os07g25380, LOC_Os10g07450, LOC_Os10g07380, LOC_Os04g53544, LOC_Os11g36480, LOC_Os09g09570, ChrSy.fgenesh.gene.30, LOC_Os11g05730, LOC_Os04g30410, LOC_Os05g18790, LOC_Os01g37920, LOC_Os11g38890, LOC_Os07g01170, LOC_Os11g11050, LOC_Os04g07920, LOC_Os05g38190, LOC_Os07g25890, LOC_Os02g13020, LOC_Os03g44380, LOC_Os06g02110, LOC_Os09g07290, LOC_Os02g29990, LOC_Os01g73620, LOC_Os11g37560,
LOC_Os09g30300, LOC_Os02g05500, LOC_Os05g06010, LOC_Os04g28490, LOC_Os01g23239, LOC_Os08g23030, LOC_Os03g61400, LOC_Os07g47720, LOC_Os06g13450, LOC_Os04g59460, LOC_Os01g64290, LOC_Os01g66800, LOC_Os04g24520, LOC_Os08g27500, LOC_Os02g39390, LOC_Os03g56960, LOC_Os02g45880, LOC_Os04g55840, LOC_Os05g34500, LOC_Os09g20890, LOC_Os07g31440, LOC_Os08g38350, LOC_Os12g35080, LOC_Os06g49750, LOC_Os06g23180,
LOC_Os06g45800, LOC_Os01g36064, LOC_Os05g13790, LOC_Os04g25990, LOC_Os11g32560, LOC_Os02g21100, LOC_Os04g41120, LOC_Os11g09140, LOC_Os11g26690, LOC_Os12g42170, LOC_Os03g56610, LOC_Os06g40720, LOC_Os05g11710, LOC_Os12g32260, LOC_Os06g49170, LOC_Os09g07530, LOC_Os11g42850, LOC_Os04g57930, LOC_Os10g11730, LOC_Os06g16110, LOC_Os02g26910, LOC_Os07g29190, LOC_Os03g51930, LOC_Os05g32120, LOC_Os04g24140,
LOC_Os12g06380, LOC_Os01g31890, LOC_Os04g28330, LOC_Os05g02230, LOC_Os09g19380, LOC_Os11g10250, LOC_Os12g36260, LOC_Os05g02960, LOC_Os12g43960, LOC_Os01g35270, LOC_Os03g07070, LOC_Os05g05840, LOC_Os11g09080, LOC_Os03g45000, LOC_Os05g29730, LOC_Os02g01690, LOC_Os07g44550, LOC_Os08g26860, LOC_Os04g19490, LOC_Os04g48260, LOC_Os08g26680, LOC_Os09g18540, LOC_Os11g04380, LOC_Os08g28030, LOC_Os09g10250,
LOC_Os06g49185, LOC_Os06g01130, LOC_Os11g31470, LOC_Os06g20730, LOC_Os01g15020, LOC_Os04g22300, LOC_Os07g25490, LOC_Os06g30860, LOC_Os02g47890, LOC_Os04g18570, LOC_Os09g30170, LOC_Os01g59790, LOC_Os03g01060, LOC_Os01g64880, LOC_Os06g33620, LOC_Os04g57230, LOC_Os02g09690, LOC_Os05g12160, LOC_Os05g11030, LOC_Os03g51390, LOC_Os12g03710, LOC_Os01g63260, LOC_Os03g59560, LOC_Os04g15680, LOC_Os10g31030,
LOC_Os11g01350, LOC_Os02g50460, LOC_Os02g27730, LOC_Os01g71360, LOC_Os01g73150, LOC_Os02g48260, LOC_Os08g38380, LOC_Os01g49180, LOC_Os09g32240, LOC_Os06g37630, LOC_Os02g30480, LOC_Os08g29370, LOC_Os08g13699, LOC_Os12g30940, LOC_Os01g70370, LOC_Os12g43990, LOC_Os12g12650, LOC_Os12g07170, LOC_Os08g06500, LOC_Os06g49490, LOC_Os07g36750, LOC_Os09g40018, LOC_Os01g53180, LOC_Os07g25410, LOC_Os04g10210,
LOC_Os04g05870, LOC_Os04g01150, LOC_Os07g03190, LOC_Os02g18850, LOC_Os11g21870, LOC_Os03g10460, LOC_Os06g33600, LOC_Os09g25900, LOC_Os06g10060, LOC_Os06g33510, LOC_Os11g01594, LOC_Os02g34490, LOC_Os07g15540, LOC_Os11g02230, LOC_Os12g12280, LOC_Os03g09300, LOC_Os09g39034, LOC_Os05g01890, LOC_Os01g54960, LOC_Os11g39500, LOC_Os07g43120, LOC_Os05g28930, LOC_Os03g41339, LOC_Os08g40720, LOC_Os01g10150,
LOC_Os03g37020, LOC_Os03g05520, LOC_Os10g12330, LOC_Os04g05420, LOC_Os01g46830, LOC_Os02g01560, LOC_Os06g01920, LOC_Os12g43330, LOC_Os02g09310, LOC_Os12g04790, LOC_Os10g28110, LOC_Os07g40230, LOC_Os01g65580, LOC_Os02g38010, LOC_Os06g23810, LOC_Os04g28090, LOC_Os07g01570, LOC_Os06g12590, LOC_Os04g19570, LOC_Os09g30466, LOC_Os06g22070, LOC_Os01g43670, LOC_Os07g14830, LOC_Os10g37660, LOC_Os04g08210,
LOC_Os10g03550, LOC_Os09g11350, LOC_Os05g40000, LOC_Os08g40890, LOC_Os01g08850, LOC_Os10g41670, LOC_Os09g15490, LOC_Os12g12400, LOC_Os05g50480, LOC_Os09g22020, LOC_Os05g07590, LOC_Os06g14170, LOC_Os07g23970, LOC_Os10g29570, LOC_Os07g43610, LOC_Os04g28630, LOC_Os02g51590, LOC_Os06g22394, LOC_Os09g10670, LOC_Os07g44310, LOC_Os12g35470, LOC_Os11g06090, LOC_Os11g24080, LOC_Os09g32500, LOC_Os01g28400,
LOC_Os01g29150, LOC_Os09g34190, LOC_Os10g32570, LOC_Os02g47200, LOC_Os06g06370, LOC_Os01g58160, LOC_Os02g01400, LOC_Os11g06070, LOC_Os07g30190, LOC_Os03g43980, LOC_Os05g06650, LOC_Os08g02380, LOC_Os02g13890, LOC_Os07g15500, LOC_Os11g20010, LOC_Os09g26110, LOC_Os08g32850, LOC_Os06g32630, LOC_Os04g33130, LOC_Os11g06680, LOC_Os01g09665, LOC_Os01g35110, LOC_Os04g30220, LOC_Os01g54640, LOC_Os12g13540
